Organism: Sequoiadendron giganteum
Source: MapMan bin assignment (PLAZA 5.0)

Genes assigned to this bin (2):
- SEGI_22600
- SEGI_17243

MapMan bin: Phytohormone action > jasmonic acid > biosynthesis > acyl-CoA thioesterase (ACH)
Identifier: 11.7.1.9
Parent bin: Phytohormone action > jasmonic acid > biosynthesis
